# Coenzyme metabolism > iron-sulfur cluster assembly machinery > plastidial SUF system > assembly phase > SUF-BCD scaffold complex > component SUF-B

Organism: Brassica rapa
Source: MapMan bin assignment (PLAZA 5.0)

Genes assigned to this bin (1):
- BraA09t38178Z

Identifier: 7.11.1.1.1.1
Parent bin: Coenzyme metabolism > iron-sulfur cluster assembly machinery > plastidial SUF system > assembly phase > SUF-BCD scaffold complex
